Tetrahydrofolate biosynthesis in Methylibium petroleiphilum PM1

Class: Cofactor biosynthesis. Proteins placed by automatic annotation (unreviewed entries).

Sub-pathway: 7,8-dihydrofolate from 2-amino-4-hydroxy-6-hydroxymethyl-7,8-dihydropteridine diphosphate and 4-aminobenzoate
Step 1 of 2: dihydropteroate synthase (EC 2.5.1.15). Genes: Mpe_A1269 (A2SF92)
  (7,8-dihydropterin-6-yl)methyl diphosphate + 4-aminobenzoate = 7,8-dihydropteroate + diphosphate [RHEA:19949]
Step 2 of 2: tetrahydrofolate synthase (EC 6.3.2.17); dihydrofolate synthase (EC 6.3.2.12). Genes: Mpe_A2154 (A2SHS1), Mpe_A3265 (A2SKX9)
  (6S)-5,6,7,8-tetrahydrofolyl-(gamma-L-Glu)(n) + L-glutamate + ATP = (6S)-5,6,7,8-tetrahydrofolyl-(gamma-L-Glu)(n+1) + ADP + phosphate + H(+) [RHEA:10580]
  7,8-dihydropteroate + L-glutamate + ATP = 7,8-dihydrofolate + ADP + phosphate + H(+) [RHEA:23584]
  (6R)-5,10-methylenetetrahydrofolyl-(gamma-L-Glu)(n) + L-glutamate + ATP = (6R)-5,10-methylenetetrahydrofolyl-(gamma-L-Glu)(n+1) + ADP + phosphate + H(+) [RHEA:51912]
  10-formyltetrahydrofolyl-(gamma-L-Glu)(n) + L-glutamate + ATP = 10-formyltetrahydrofolyl-(gamma-L-Glu)(n+1) + ADP + phosphate + H(+) [RHEA:51904]

Sub-pathway: 5,6,7,8-tetrahydrofolate from 7,8-dihydrofolate
Step 1 of 1: dihydrofolate reductase (EC 1.5.1.3). Genes: Mpe_A2052 (A2SHH1)
  (6S)-5,6,7,8-tetrahydrofolate + NADP(+) = 7,8-dihydrofolate + NADPH + H(+) [RHEA:15009]

Not placed at a step:
Other members. Genes: Mpe_A3019 (A2SK83), Mpe_B0221 (A2SN57)
